Molybdopterin biosynthesis in Mollisia scopiformis

Class: Cofactor biosynthesis. Proteins placed by automatic annotation (unreviewed entries).

Member: molybdopterin synthase (EC 2.8.1.12). Genes: cnxH (LY89DRAFT_789735, A0A132B4D9)
  2 [molybdopterin-synthase sulfur-carrier protein]-C-terminal-Gly-aminoethanethioate + cyclic pyranopterin phosphate + H2O = molybdopterin + 2 [molybdopterin-synthase sulfur-carrier protein]-C-terminal Gly-Gly + 2 H(+) [RHEA:26333]
Member: molybdopterin molybdotransferase (EC 2.10.1.1); molybdopterin adenylyltransferase (EC 2.7.7.75). Genes: LY89DRAFT_707647 (A0A194X861)
  adenylyl-molybdopterin + molybdate = Mo-molybdopterin + AMP + H(+) [RHEA:35047]
  molybdopterin + ATP + H(+) = adenylyl-molybdopterin + diphosphate [RHEA:31331]
Member: molybdopterin-synthase adenylyltransferase (EC 2.7.7.80); molybdopterin synthase sulfurtransferase (EC 2.8.1.11). Genes: uba4 (LY89DRAFT_636901, A0A194XRA7)
  [molybdopterin-synthase sulfur-carrier protein]-C-terminal Gly-Gly + ATP + H(+) = [molybdopterin-synthase sulfur-carrier protein]-C-terminal Gly-Gly-AMP + diphosphate [RHEA:43616]
  [molybdopterin-synthase sulfur-carrier protein]-C-terminal Gly-Gly-AMP + S-sulfanyl-L-cysteinyl-[cysteine desulfurase] + AH2 = [molybdopterin-synthase sulfur-carrier protein]-C-terminal-Gly-aminoethanethioate + L-cysteinyl-[cysteine desulfurase] + A + AMP + 2 H(+) [RHEA:48612]
Member: cyclic pyranopterin monophosphate synthase (EC 4.6.1.17); GTP 3',8-cyclase (EC 4.1.99.22). Genes: LY89DRAFT_702954 (A0A132B262)
  (8S)-3',8-cyclo-7,8-dihydroguanosine 5'-triphosphate = cyclic pyranopterin phosphate + diphosphate [RHEA:49580]
  GTP + AH2 + S-adenosyl-L-methionine = (8S)-3',8-cyclo-7,8-dihydroguanosine 5'-triphosphate + 5'-deoxyadenosine + L-methionine + A + H(+) [RHEA:49576]
Other members. Genes: cnxG (LY89DRAFT_310238, A0A194XSQ6)
